Butanoate metabolism - Haloimpatiens sporogenes
KEGG pathway hspg00650
Organism: Haloimpatiens sporogenes (Prokaryotes > Bacteria > Clostridia > Haloimpatiens)
The steps and any description are KEGG's general ones. This genome's genes are matched to them by orthology.
Only part of this genome's gene assignments is listed here.
Class: Metabolism > Carbohydrate metabolism

Reactions:
Butanal => Butanoyl-CoA. Butanal + CoA + NAD+ <=> Butanoyl-CoA + NADH + H+ (R01172, EC 1.2.1.10). Catalysed by acetaldehyde dehydrogenase / alcohol dehydrogenase: adhE (ACER0A_005860).
